# Protein biosynthesis > translation initiation > Pre-Initiation Complex (PIC) module > eIF2 Met-tRNA binding factor activity > eIF2 Met-tRNA binding factor complex > component eIF2-alpha

Organism: Physcomitrium patens
Source: MapMan bin assignment (PLAZA 5.0)

Genes assigned to this bin (2):
- LOC112280420 (eukaryotic translation initiation factor 2 subunit alpha homolog)
- LOC112289344 (eukaryotic translation initiation factor 2 subunit alpha homolog)

Identifier: 17.4.1.2.1.1
Parent bin: Protein biosynthesis > translation initiation > Pre-Initiation Complex (PIC) module > eIF2 Met-tRNA binding factor activity > eIF2 Met-tRNA binding factor complex
